A KEGG organism pathway
Organism: Pituophis catenifer annectens (San Diego gophersnake) (Eukaryotes > Animals > Reptiles > Squamata)
Genes are placed on KEGG's reference pathway by orthology. The organism may not use every step.

[Genes]
UBE2R2 (139313385): ubiquitin-conjugating enzyme E2 R [K02207; EC 2.3.2.23]
CDC34 (139317399): ubiquitin-conjugating enzyme E2 R [K02207; EC 2.3.2.23]
UBA52 (139317230): ubiquitin-large subunit ribosomal protein L40e [K02927]
RPS27A (139308607): (RefSeq) ubiquitin-ribosomal protein eS31 fusion protein [K02977]
SKP1 (139312479): (RefSeq) S-phase kinase-associated protein 1 isoform X1 [K03094]
TRAF6 (139307859): TNF receptor-associated factor 6 [K03175; EC 2.3.2.27]
UBA7 (139309625): (RefSeq) ubiquitin-like modifier-activating enzyme 7 isoform X1 [K03178; EC 6.2.1.45]
UBA1 (139312875): (RefSeq) ubiquitin-like modifier-activating enzyme 1 [K03178; EC 6.2.1.45]
ANAPC1 (139319979): (RefSeq) anaphase-promoting complex subunit 1 isoform X1 [K03348]
139314567: anaphase-promoting complex subunit 2-like [K03349]
ANAPC2 (139325815): (RefSeq) anaphase-promoting complex subunit 2 [K03349]
ANAPC4 (139320694): (RefSeq) anaphase-promoting complex subunit 4 [K03351]
ANAPC5 (139321527): (RefSeq) anaphase-promoting complex subunit 5 [K03352]
CDC16 (139316200): (RefSeq) cell division cycle protein 16 homolog [K03353]
ANAPC7 (139321616): (RefSeq) anaphase-promoting complex subunit 7 [K03354]
CDC23 (139309634): (RefSeq) cell division cycle protein 23 homolog [K03355]
ANAPC10 (139320284): (RefSeq) anaphase-promoting complex subunit 10 isoform X1 [K03357]
ANAPC11 (139312667): (RefSeq) anaphase-promoting complex subunit 11 [K03358]
CDC26 (139325737): (RefSeq) anaphase-promoting complex subunit CDC26 [K03359]
FBXW11 (139308997): (RefSeq) F-box/WD repeat-containing protein 11 isoform X1 [K03362]
BTRC (139318046): (RefSeq) F-box/WD repeat-containing protein 1A isoform X1 [K03362]
CDC20 (139314102): (RefSeq) cell division cycle protein 20 homolog [K03363]
FZR1 (139308285): cell division cycle 20-like protein 1, cofactor of APC complex [K03364]
RBX1 (139319223): E3 ubiquitin-protein ligase RBX1 [K03868; EC 2.3.2.32]
CUL3 (139318025): cullin 3 [K03869]
CUL2 (139317548): cullin 2 [K03870]
VHL (139312251): von Hippel-Lindau disease tumor supressor [K03871]
ELOC (139315755): elongin-C [K03872]
SKP2 (139311496): F-box and leucine-rich repeat protein 1 (S-phase kinase-associated protein 2) [K03875]
MAP3K1 (139311442): (RefSeq) mitogen-activated protein kinase kinase kinase 1 [K04416; EC 2.7.11.25]
SIAH1 (139323609): E3 ubiquitin-protein ligase SIAH1 [K04506; EC 2.3.2.27]
UBE2L3 (139321906): ubiquitin-conjugating enzyme E2 L3 [K04552; EC 2.3.2.23]
139327424: ubiquitin-conjugating enzyme E2 L3 [K04552; EC 2.3.2.23]
UBE2J2 (139326042): ubiquitin-conjugating enzyme E2 J2 [K04554; EC 2.3.2.23]
UBE2G2 (139317921): ubiquitin-conjugating enzyme E2 G2 [K04555; EC 2.3.2.23]
PRKN (139322339): parkin [K04556; EC 2.3.2.31]
UBE2K (139320238): ubiquitin-conjugating enzyme (huntingtin interacting protein 2) [K04649; EC 2.3.2.23]
SMURF2 (139310575): E3 ubiquitin ligase SMURF1/2 [K04678; EC 2.3.2.26]
SMURF1 (139325483): E3 ubiquitin ligase SMURF1/2 [K04678; EC 2.3.2.26]
SOCS1 (139325277): suppressor of cytokine signaling 1 [K04694]
SOCS3 (139312677): suppressor of cytokine signaling 3 [K04696]
PIAS1 (139324221): E3 SUMO-protein ligase PIAS1 [K04706; EC 2.3.2.-]
CBLC (139321327): E3 ubiquitin-protein ligase CBL [K04707; EC 2.3.2.27]
CBL (139323239): E3 ubiquitin-protein ligase CBL [K04707; EC 2.3.2.27]
XIAP (139322692): E3 ubiquitin-protein ligase XIAP [K04725; EC 2.3.2.27]
WWP2 (139323686): NEDD4-like E3 ubiquitin-protein ligase WWP2 [K05630; EC 2.3.2.26]
ITCH (139315412): E3 ubiquitin-protein ligase Itchy [K05632; EC 2.3.2.26]
WWP1 (139314687): NEDD4-like E3 ubiquitin-protein ligase WWP1 [K05633; EC 2.3.2.26]
MDM2 (139319236): E3 ubiquitin-protein ligase Mdm2 [K06643; EC 2.3.2.27]
UBE2C (139315511): ubiquitin-conjugating enzyme E2 C [K06688; EC 2.3.2.23]
UBE2D2 (139314867): ubiquitin-conjugating enzyme E2 D [K06689; EC 2.3.2.23]
UBE2D1 (139318410): ubiquitin-conjugating enzyme E2 D [K06689; EC 2.3.2.23]
UBE2D3 (139320062): ubiquitin-conjugating enzyme E2 D [K06689; EC 2.3.2.23]
RHOBTB1 (139318195): Rho-related BTB domain-containing protein 1/2 [K07868]
139320058: Rho-related BTB domain-containing protein 1/2 [K07868]
RHOBTB2 (139323069): Rho-related BTB domain-containing protein 1/2 [K07868]
MID1 (139316297): midline 1 [K08285; EC 2.3.2.27]
UBC (139322285): (RefSeq) polyubiquitin-C [K08770]
STUB1 (139325361): STIP1 homology and U-box containing protein 1 [K09561; EC 2.3.2.27]
FBXO2 (139326165): F-box protein 2 [K10099]
139326258: F-box protein 2 [K10099]
DDB2 (139312074): DNA damage-binding protein 2 [K10140]
COP1 (139313777): E3 ubiquitin-protein ligase RFWD2 [K10143; EC 2.3.2.27]
139316396: F-box and WD-40 domain protein 7 [K10260]
FBXW7 (139320418): F-box and WD-40 domain protein 7 [K10260]
FBXW8 (139322111): F-box and WD-40 domain protein 8 [K10264]
KEAP1 (139312964): kelch-like protein 19 [K10456]
ERCC8 (139311436): DNA excision repair protein ERCC-8 [K10570]
DET1 (139324046): de-etiolated-1 [K10571]
UBE2A (139322577): ubiquitin-conjugating enzyme E2 A [K10573; EC 2.3.2.23]
UBE2B (139312476): ubiquitin-conjugating enzyme E2 B [K10574; EC 2.3.2.23]
UBE2G1 (139308501): ubiquitin-conjugating enzyme E2 G1 [K10575; EC 2.3.2.23]
UBE2H (139319166): ubiquitin-conjugating enzyme E2 H [K10576; EC 2.3.2.23]
UBE2I (139325242): ubiquitin-conjugating enzyme E2 I [K10577]
UBE2J1 (139308902): ubiquitin-conjugating enzyme E2 J1 [K10578; EC 2.3.2.23]
UBE2M (139317468): ubiquitin-conjugating enzyme E2 M [K10579; EC 2.3.2.34]
UBE2N (139319929): ubiquitin-conjugating enzyme E2 N [K10580; EC 2.3.2.23]
UBE2O (139312604): ubiquitin-conjugating enzyme E2 O [K10581; EC 2.3.2.24]
UBE2QL1 (139313686): ubiquitin-conjugating enzyme E2 Q [K10582; EC 2.3.2.23]
UBE2Q1 (139322358): ubiquitin-conjugating enzyme E2 Q [K10582; EC 2.3.2.23]
UBE2Q2 (139323960): ubiquitin-conjugating enzyme E2 Q [K10582; EC 2.3.2.23]
UBE2S (139317389): ubiquitin-conjugating enzyme E2 S [K10583; EC 2.3.2.23]
UBE2U (139313991): ubiquitin-conjugating enzyme E2 U [K10584; EC 2.3.2.23]
UBE2Z (139317391): ubiquitin-conjugating enzyme E2 Z [K10585; EC 2.3.2.23]
BIRC6 (139308719): baculoviral IAP repeat-containing protein 6 (apollon) [K10586; EC 2.3.2.23]
UBE3A (139316573): ubiquitin-protein ligase E3 A [K10587; EC 2.3.2.26]
UBE3B (139322278): ubiquitin-protein ligase E3 B [K10588; EC 2.3.2.26]
TRIP12 (139318522): E3 ubiquitin-protein ligase TRIP12 [K10590; EC 2.3.2.26]
HUWE1 (139312910): E3 ubiquitin-protein ligase HUWE1 [K10592; EC 2.3.2.26]
UBR5 (139314656): E3 ubiquitin-protein ligase EDD1 [K10593; EC 2.3.2.26]
HERC2 (139316580): (RefSeq) E3 ubiquitin-protein ligase HERC2 [K10595; EC 2.3.2.26]
UBE4A (139323268): ubiquitin conjugation factor E4 A [K10596; EC 2.3.2.27]
UBE4B (139326182): ubiquitin conjugation factor E4 B [K10597; EC 2.3.2.27]
PPIL2 (139322252): peptidyl-prolyl cis-trans isomerase-like 2 [K10598; EC 5.2.1.8]
PRPF19 (139308261): pre-mRNA-processing factor 19 [K10599; EC 2.3.2.27]
139327471: pre-mRNA-processing factor 19 [K10599; EC 2.3.2.27]
UBOX5 (139320167): U-box domain-containing protein 5 [K10600; EC 2.3.2.27]
SYVN1 (139321845): E3 ubiquitin-protein ligase synoviolin [K10601; EC 2.3.2.27]
NHLRC1 (139315963): E3 ubiquitin-protein ligase NHLRC1 [K10602; EC 2.3.2.27]
AIRE (139318075): (RefSeq) autoimmune regulator [K10603]
MGRN1 (139325110): E3 ubiquitin-protein ligase MGRN1 [K10604; EC 2.3.2.27]
FANCL (139319593): E3 ubiquitin-protein ligase FANCL [K10606; EC 2.3.2.27]
TRIM37 (139308462): tripartite motif-containing protein 37 [K10608; EC 2.3.2.27]
CUL4B (139322888): (RefSeq) cullin-4B [K10609]
DDB1 (139308329): DNA damage-binding protein 1 [K10610]
CUL5 (139316255): cullin 5 [K10612]
HERC3 (139320753): E3 ubiquitin-protein ligase HERC3 [K10614; EC 2.3.2.26]
SAE1 (139320911): ubiquitin-like 1-activating enzyme E1 A [K10684; EC 6.2.1.45]
UBA2 (139323728): ubiquitin-like 1-activating enzyme E1 B [K10685; EC 6.2.1.45]
UBA3 (139309469): NEDD8-activating enzyme E1 [K10686; EC 6.2.1.64]
UBE2W (139314704): ubiquitin-conjugating enzyme E2 W [K10688; EC 2.3.2.23, 2.3.2.25]
ANAPC13 (139318346): (RefSeq) anaphase-promoting complex subunit 13 [K12456]
NEDD4L (139313349): E3 ubiquitin-protein ligase NEDD4-like [K13305; EC 2.3.2.26]
139316266: baculoviral IAP repeat-containing protein 2/3 [K16060]
BIRC7 (139315470): baculoviral IAP repeat-containing protein 7/8 [K16061]
PIAS2 (139313369): E3 SUMO-protein ligase PIAS2 [K16063; EC 2.3.2.-]
139322292: E3 SUMO-protein ligase PIAS3 [K16064; EC 2.3.2.-]
PIAS4 (139317604): E3 SUMO-protein ligase PIAS4 [K16065; EC 2.3.2.27]
UBE2E3 (139319767): ubiquitin-conjugating enzyme E2 E [K20217; EC 2.3.2.23]
ANAPC15 (139317169): (RefSeq) anaphase-promoting complex subunit 15 isoform X1 [K25228]
ANAPC16 (139318124): (RefSeq) anaphase-promoting complex subunit 16 [K25229]

This pathway is Ubiquitin mediated proteolysis - Pituophis catenifer annectens (San Diego gophersnake).
KEGG pathway pcae04120
Class: Genetic Information Processing > Folding, sorting and degradation
